MapMan bin: RNA biosynthesis > RNA polymerase II-dependent transcription > transcription initiation > TFIIh basal transcription factor complex > core module > component TFB4
Species: Allium sativum
Database: MapMan bin assignment (PLAZA 5.0)
Identifier: 15.3.3.5.1.6
Parent bin: RNA biosynthesis > RNA polymerase II-dependent transcription > transcription initiation > TFIIh basal transcription factor complex > core module

Genes assigned to this bin (4):
- Asa0G03467
- Asa2G01731
- Asa3G03497
- Asa7G02929
